A KEGG organism pathway
Organism: Pseudomonas tussilaginis (Prokaryotes > Bacteria > other Gammaproteobacteria > Pseudomonas)
Genes are placed on KEGG's reference pathway by orthology. The organism may not use every step.
Only part of this genome's gene assignments is listed here.

Genes
- polA (QC631_025995): DNA polymerase I [K02335; EC 2.7.7.7]
- mutY (QC631_000985): A/G-specific adenine glycosylase [K03575; EC 3.2.2.31]
- ung (QC631_004660): uracil-DNA glycosylase [K03648; EC 3.2.2.27]
- recJ (QC631_019820): single-stranded-DNA-specific exonuclease [K07462; EC 3.1.-.-]
- mutM (QC631_024300): formamidopyrimidine-DNA glycosylase [K10563; EC 3.2.2.23, 4.2.99.18]
- nth (QC631_005045): endonuclease III [K10773; EC 3.2.2.-, 4.2.99.18]

This pathway is Base excision repair - Pseudomonas tussilaginis.
KEGG pathway ptus03410
Class: Genetic Information Processing > Replication and repair
